Organism: Marinactinospora thermotolerans DSM 45154. Proteins placed by automatic annotation (unreviewed entries).

Member: 5-amino-6-(D-ribitylamino)uracil--L-tyrosine 4-hydroxyphenyl transferase (EC 2.5.1.147); 7,8-didemethyl-8-hydroxy-5-deazariboflavin synthase (EC 4.3.1.32). Genes: SAMN02745673_02301 (A0A1T4QLT2)
  5-amino-6-(D-ribitylamino)uracil + L-tyrosine + S-adenosyl-L-methionine = 5-amino-5-(4-hydroxybenzyl)-6-(D-ribitylimino)-5,6-dihydrouracil + 2-iminoacetate + 5'-deoxyadenosine + L-methionine + H(+) [RHEA:55200]
  5-amino-5-(4-hydroxybenzyl)-6-(D-ribitylimino)-5,6-dihydrouracil + S-adenosyl-L-methionine = 7,8-didemethyl-8-hydroxy-5-deazariboflavin + 5'-deoxyadenosine + L-methionine + NH4(+) + H(+) [RHEA:55204]

Pathway: coenzyme F0 biosynthesis (cofactor biosynthesis) in Marinactinospora thermotolerans DSM 45154.
